One subsystem of EMBL GEMs Oscillibacter valericigenes Sjm18 20, a genome-scale metabolic model of Oscillibacter valericigenes Sjm18 20: 3 reactions and 2 genes.
The model file names no subsystems; reactions are grouped by the subsystem or pathway that their identifiers have in BiGG, VMH, KEGG or MetaCyc, so a group may be only a fragment of its pathway.

1. L-2,3,4,5-tetrahydrodipicolinate N2-acetyltransferase, EC 2.3.1.89
   Acetyl-CoA + H2O + 2,3,4,5-Tetrahydrodipicolinate -> CoA + N-Acetyl-L-2-amino-6-oxopimelate  (cytosol)
   Genes: WP_014116416.1

2. E N-acetyl-L,L-diaminopimelate aminotransferase, EC 2.6.1.-
   L-Glutamate + N-Acetyl-L-2-amino-6-oxopimelate <-> 2-Oxoglutarate + N6-Acetyl-LL-2,6-diaminoheptanedioate  (cytosol)
   Genes: WP_014119138.1

3. N-acetyl-L,L-diaminopimelate deacetylase, EC 3.5.1.47
   H2O + N6-Acetyl-LL-2,6-diaminoheptanedioate <-> LL-2,6-Diaminoheptanedioate + Acetate  (cytosol)

Subsystem: Lysine biosynthesis